A KEGG organism pathway
Organism: Polymorphobacter sp. PAMC 29334 (Prokaryotes > Bacteria > Alphaproteobacteria > Polymorphobacter)
Derived from the reference map by orthology, which does not show that the pathway is active here.
Only part of this genome's gene assignments is listed here.

Reactions:
* 2-Oxo-3-hydroxy-4-phosphobutanoate <=> O-Phospho-4-hydroxy-L-threonine. O-Phospho-4-hydroxy-L-threonine + 2-Oxoglutarate <=> 2-Oxo-3-hydroxy-4-phosphobutanoate + L-Glutamate (R05085, EC 2.6.1.52). Catalysed by phosphoserine aminotransferase: KZX46_17040.
* O-Phospho-4-hydroxy-L-threonine => 2-Amino-3-oxo-4-phosphonooxybutyrate. O-Phospho-4-hydroxy-L-threonine + NAD+ <=> 2-Amino-3-oxo-4-phosphonooxybutyrate + NADH + H+ (R05681, EC 1.1.1.262). Catalysed by 4-hydroxythreonine-4-phosphate dehydrogenase: pdxA (KZX46_16215).
* 2-Amino-3-oxo-4-phosphonooxybutyrate => 3-Amino-2-oxopropyl phosphate. 2-Amino-3-oxo-4-phosphonooxybutyrate <=> 3-Amino-2-oxopropyl phosphate + CO2 (R07406, EC 1.1.1.262). Catalysed by 4-hydroxythreonine-4-phosphate dehydrogenase: pdxA.
* O-Phospho-4-hydroxy-L-threonine => 4-Hydroxy-L-threonine. O-Phospho-4-hydroxy-L-threonine + H2O <=> 4-Hydroxy-L-threonine + Orthophosphate (R05086, EC 4.2.3.1). Catalysed by threonine synthase: thrC (KZX46_19135).

Name of this pathway: Vitamin B6 metabolism - Polymorphobacter sp. PAMC 29334
KEGG pathway poq00750
Class: Metabolism > Metabolism of cofactors and vitamins
